Organism: Chenopodium quinoa
Source: MapMan bin assignment (PLAZA 5.0)

Genes assigned to this bin (4):
AUR62001201 AUR62005499 AUR62022128 AUR62024242

MapMan bin: Coenzyme metabolism > iron-sulfur cluster assembly machinery > plastidial SUF system > assembly phase > SUF-SE sulfur transfer complex > cysteine desulfurase activator component SUF-E2/3
Identifier: 7.11.1.1.2.3
Parent bin: Coenzyme metabolism > iron-sulfur cluster assembly machinery > plastidial SUF system > assembly phase > SUF-SE sulfur transfer complex
